Tetrahydrofolate interconversion in Methylacidiphilum caldifontis

Class: One-carbon metabolism. Proteins placed by automatic annotation (unreviewed entries).

Member: glycine hydroxymethyltransferase (EC 2.1.2.1). Genes: glyA (A7Q10_05020, A0A4Y8PGE8)
  (6R)-5,10-methylene-5,6,7,8-tetrahydrofolate + glycine + H2O = (6S)-5,6,7,8-tetrahydrofolate + L-serine [RHEA:15481]
Member: formate--tetrahydrofolate ligase (EC 6.3.4.3). Genes: fhs (A7Q10_05930, A0A4Y8PFA2)
  (6S)-5,6,7,8-tetrahydrofolate + formate + ATP = (6R)-10-formyltetrahydrofolate + ADP + phosphate [RHEA:20221]
Member: methylenetetrahydrofolate dehydrogenase (NADP(+)) (EC 1.5.1.5); methenyltetrahydrofolate cyclohydrolase (EC 3.5.4.9). Genes: folD (A7Q10_03495, A0A4Y8PH67)
  (6R)-5,10-methylene-5,6,7,8-tetrahydrofolate + NADP(+) = (6R)-5,10-methenyltetrahydrofolate + NADPH [RHEA:22812]
  (6R)-5,10-methenyltetrahydrofolate + H2O = (6R)-10-formyltetrahydrofolate + H(+) [RHEA:23700]
Other members. Genes: A7Q10_03965 (A0A4Y8PHE5)
